Nicotinate and nicotinamide metabolism - Moritella yayanosii
KEGG pathway mya00760
Organism: Moritella yayanosii (Prokaryotes > Bacteria > other Gammaproteobacteria > Moritella)
Projected from a reference pathway through KEGG orthologs, so not all of it need apply to this organism.
Class: Metabolism > Metabolism of cofactors and vitamins

## NAD biosynthesis, aspartate => quinolinate => NAD (module M00115, complete in this genome)
1) L-Aspartate => Iminoaspartate. L-Aspartate + Oxygen <=> Iminoaspartate + Hydrogen peroxide (R00481, EC 1.4.3.16). Catalysed by L-aspartate oxidase: nadB (MORIYA_2547).
2) Iminoaspartate => Quinolinate. Quinolinate + 2 H2O + Orthophosphate <=> Iminoaspartate + Glycerone phosphate (R04292, EC 2.5.1.72). Catalysed by quinolinate synthase: nadA (MORIYA_0089).
3) Quinolinate => Nicotinate D-ribonucleotide. Nicotinate D-ribonucleotide + Diphosphate + CO2 <=> Quinolinate + 5-Phospho-alpha-D-ribose 1-diphosphate (R03348, EC 2.4.2.19). Catalysed by nicotinate-nucleotide pyrophosphorylase (carboxylating): nadC (MORIYA_3297).
4) Nicotinate D-ribonucleotide <=> Deamino-NAD+. ATP + Nicotinate D-ribonucleotide <=> Diphosphate + Deamino-NAD+ (R03005, EC 2.7.7.18). Catalysed by nicotinate-nucleotide adenylyltransferase: nadD (MORIYA_2388).
5) Deamino-NAD+ => NAD+. ATP + Deamino-NAD+ + Ammonia <=> AMP + Diphosphate + NAD+ (R00189, EC 6.3.1.5). Catalysed by NAD+ synthase: nadE (MORIYA_3017).

## Further reactions
Nicotinate D-ribonucleotide => Nicotinate D-ribonucleoside. Nicotinate D-ribonucleotide + H2O <=> Nicotinate D-ribonucleoside + Orthophosphate (R03346, EC 3.1.3.5). Catalysed by 5'-nucleotidase: MORIYA_0949; 5'-nucleotidase / UDP-sugar diphosphatase: nutA (MORIYA_0673), ushA (MORIYA_3735).
Nicotinate D-ribonucleoside <=> Nicotinate. Nicotinate D-ribonucleoside + Orthophosphate <=> Nicotinate + alpha-D-Ribose 1-phosphate + H+ (R02295, EC 2.4.2.1). Catalysed by purine-nucleoside phosphorylase: deoD (MORIYA_3642).
Deamino-NAD+ => Nicotinate D-ribonucleotide. Deamino-NAD+ + H2O <=> AMP + Nicotinate D-ribonucleotide (R03004, EC 3.6.1.22, 3.6.1.9). Catalysed by NAD+ diphosphatase: MORIYA_1874; nucleoside triphosphate diphosphatase: mazG (MORIYA_2532).
NAD+ => Nicotinamide D-ribonucleotide. NAD+ + H2O <=> AMP + Nicotinamide D-ribonucleotide (R00103, EC 3.6.1.22, 3.6.1.9). Catalysed by NAD+ diphosphatase: MORIYA_1874; nucleoside triphosphate diphosphatase: mazG.
Nicotinamide D-ribonucleotide <=> NAD+. ATP + Nicotinamide D-ribonucleotide <=> Diphosphate + NAD+ (R00137, EC 2.7.7.18). Catalysed by nicotinate-nucleotide adenylyltransferase: nadD.
NAD+ => NADP+. ATP + NAD+ <=> ADP + NADP+ (R00104, EC 2.7.1.23). Catalysed by NAD+ kinase: yfjB (MORIYA_3757).
NAD+ => Nicotinamide. NAD+ + Histone N6-acetyl-L-lysine + H2O <=> Nicotinamide + Histone-L-lysine + O-Acetyl-ADP-ribose + H+ (R10633, EC 2.3.1.286). Catalysed by NAD-dependent protein deacetylase/lipoamidase: cobB (MORIYA_0802).
NAD+ => Nicotinamide. NAD+ + Protein N6-acetyl-L-lysine + H2O <=> Nicotinamide + Protein lysine + O-Acetyl-ADP-ribose + H+ (R10634, EC 2.3.1.286). Catalysed by NAD-dependent protein deacetylase/lipoamidase: cobB.
NAD+ <=> NADP+. NADPH + NAD+ + H+ <=> NADP+ + NADH + H+ (R13176, EC 7.1.1.1). Catalysed by proton-translocating NAD(P)+ transhydrogenase subunit alpha: pntA (MORIYA_0343); proton-translocating NAD(P)+ transhydrogenase subunit beta: pntB (MORIYA_0344).
Nicotinamide D-ribonucleotide => Nicotinamide-beta-riboside. Nicotinamide D-ribonucleotide + H2O <=> Nicotinamide-beta-riboside + Orthophosphate (R02323, EC 3.1.3.5). Catalysed by 5'-nucleotidase: MORIYA_0949; 5'-nucleotidase / UDP-sugar diphosphatase: nutA, ushA.
Nicotinamide-beta-riboside <=> Nicotinamide. Nicotinamide-beta-riboside + Orthophosphate <=> Nicotinamide + alpha-D-Ribose 1-phosphate (R02294, EC 2.4.2.1). Catalysed by purine-nucleoside phosphorylase: deoD.

## Compounds on the reference map, across all species
NAD+; NADP+; Pyruvate; Succinate; L-Aspartate; Glycerone phosphate; Fumarate; Nicotinamide; Propanoate; Succinate semialdehyde; Nicotinate; 4-Aminobutanoate; Nicotinamide D-ribonucleotide; Nicotine; Deamino-NAD+; 2,3-Dimethylmaleate; 6-Hydroxynicotinate; (S)-6-Hydroxynicotine; 2,5-Dihydroxypyridine; Nicotinate D-ribonucleotide; 6-Hydroxypseudooxynicotine; Maleic acid; Maleamate; Methylitaconate; 1-Methylnicotinamide; 2-Methyleneglutarate; (R)-6-Hydroxynicotine; 2,6-Dihydroxypyridine; Nicotinamide-beta-riboside; 2,3,6-Trihydroxypyridine; (2R,3S)-2,3-Dimethylmalate; Quinolinate; 6-Oxo-1,4,5,6-tetrahydronicotinate; Nicotinurate; Iminoaspartate; Nicotinate D-ribonucleoside; N1-Methyl-2-pyridone-5-carboxamide; N1-Methyl-4-pyridone-5-carboxamide; 1-Methylpyrrolinium; 2,6-Dihydroxynicotinate; 2,6-Dihydroxypseudooxynicotine; 4-Methylaminobutyrate; 2,6-Dihydroxy-N-methylmyosmine; Blue pigment; 2-Formylglutarate; (R)-Nicotine; (S)-2-(Hydroxymethyl)glutarate; N-Formylmaleamic acid; 4-Oxo-1-(3-pyridyl)-1-butanone; 3-Succinoylpyridine; 6-Hydroxy-3-succinoylpyridine; Pseudooxynicotine; 3,3'-Bipyridine-2,2',5,5',6,6'-hexol; 5-(N-Methyl-4,5-dihydro-1H-pyrrol-2-yl)pyridin-2-ol; N-Methylmyosmine

## Modules complete in this genome
NAD biosynthesis, aspartate => quinolinate => NAD (M00115)

## Related pathways
Citrate cycle (TCA cycle); Alanine, aspartate and glutamate metabolism; Tryptophan metabolism; Pyruvate metabolism; C5-Branched dibasic acid metabolism
